sucrose degradation III (sucrose invertase) in Roseitalea porphyridii
Subsystem of Roseitalea-porphyridii (paromita98/RECONSTRUCTION-OF-GENOME-SCALE-METABOLIC-MODEL), a genome-scale metabolic model of Roseitalea porphyridii. It holds 12 reactions and 5 genes.

reaction | equation | compartment | EC | gene rule | PMID
sucrose glucohydrolase | H2O + Sucrose → D-Glucose + D-Fructose | cytosol | 3.2.1.20 | NZ_CP036532_1_2619514_2617976 or NZ_CP036532_1_3146281_3147717 or NZ_CP036532_1_769574_771196 | -
ATP:D-glucose 6-phosphotransferase | D-Glucose + ATP → H+ + ADP + D-glucose-6-phosphate | cytosol | 2.7.1.1, 2.7.1.2 | NZ_CP036532_1_269637_268708 | -
D-glucose-6-phosphate aldose-ketose-isomerase | D-glucose-6-phosphate ⇌ D-fructose-6-phosphate | cytosol | 5.3.1.9 | NZ_CP036532_1_778267_776726 | -
beta-D-Glucose 6-phosphate ketol-isomerase | beta-D-Glucose 6-phosphate ⇌ D-fructose-6-phosphate | cytosol | 5.3.1.9 | NZ_CP036532_1_778267_776726 | -
alpha-D-Glucose 6-phosphate ketol-isomerase | D-glucose-6-phosphate ⇌ beta-D-Glucose 6-phosphate | cytosol | 5.3.1.9 | NZ_CP036532_1_778267_776726 | -
ATP:D-fructose 6-phosphotransferase | ATP + D-Fructose → H+ + ADP + D-fructose-6-phosphate | cytosol | 2.7.1.4 | - | -
ATP:D-fructose 6-phosphotransferase | ATP + D-Fructose → H+ + ADP + 6-O-phosphonato-beta-D-fructofuranose | cytosol | 2.7.1.4 | - | -
alpha-D-Glucose 6-phosphate ketol-isomerase | 6-O-phosphonato-alpha-D-glucopyranose ⇌ 6-O-phosphonato-beta-D-fructofuranose | cytosol | 5.3.1.9 | NZ_CP036532_1_778267_776726 | -
ATP:beta-D-glucose 6-phosphotransferase | beta-D-Glucose + ATP → H+ + ADP + beta-D-Glucose 6-phosphate | cytosol | 2.7.1.1, 2.7.1.2 | NZ_CP036532_1_269637_268708 | -
sucrose alpha-glucohydrolase | H2O + Sucrose → ALPHA-D-GLUCOSE + FRUCTOSE | cytosol | 3.2.1.26, 3.2.1.48 | - | -
ATP:alpha-D-glucose 6-phosphotransferase | ATP + ALPHA-D-GLUCOSE → H+ + ADP + 6-O-phosphonato-alpha-D-glucopyranose | cytosol | 2.7.1.1, 2.7.1.2 | NZ_CP036532_1_269637_268708 | -
ATP:D-fructose 6-phosphotransferase | ATP + FRUCTOSE → H+ + ADP + 6-O-phosphonato-beta-D-fructofuranose | cytosol | 2.7.1.4 | - | -